Arginine and proline metabolism - Sulfuriferula sp. AH1
KEGG pathway sulf00330
Organism: Sulfuriferula sp. AH1 (Prokaryotes > Bacteria > Betaproteobacteria > Sulfuriferula)
Derived from the reference map by orthology, which does not show that the pathway is active here.
Class: Metabolism > Amino acid metabolism

## Proline biosynthesis, glutamate => proline (module M00015, complete in this genome)
1. L-Glutamate => L-Glutamyl 5-phosphate. ATP + L-Glutamate <=> ADP + L-Glutamyl 5-phosphate (R00239, EC 2.7.2.11). Catalysed by glutamate 5-kinase: CAP31_11600.
2. L-Glutamyl 5-phosphate => L-Glutamate 5-semialdehyde. L-Glutamate 5-semialdehyde + Orthophosphate + NADP+ <=> L-Glutamyl 5-phosphate + NADPH + H+ (R03313, EC 1.2.1.41). Catalysed by glutamate-5-semialdehyde dehydrogenase: CAP31_02480.
3. L-Glutamate 5-semialdehyde <=> (S)-1-Pyrroline-5-carboxylate. L-Glutamate 5-semialdehyde <=> (S)-1-Pyrroline-5-carboxylate + H2O (R03314). Non-enzymatic.
4. (S)-1-Pyrroline-5-carboxylate <=> L-Proline. L-Proline + NADP+ <=> (S)-1-Pyrroline-5-carboxylate + NADPH + H+ (R01251, EC 1.5.1.2). Catalysed by pyrroline-5-carboxylate reductase: CAP31_02435.

## Polyamine biosynthesis, arginine => agmatine => putrescine => spermidine (module M00133, partly present)
1. L-Arginine => Agmatine. L-Arginine <=> Agmatine + CO2 (R00566, EC 4.1.1.19). Catalysed by arginine decarboxylase: CAP31_11425.
2. Agmatine => Putrescine. Reaction R01157. No gene is listed for this step.
3. New starting compound: S-Adenosyl-L-methionine => S-Adenosylmethioninamine. Reaction R00178. No gene is listed for this step.
4. S-Adenosylmethioninamine + Putrescine => Spermidine. S-Adenosylmethioninamine + Putrescine <=> 5'-Methylthioadenosine + Spermidine (R01920, EC 2.5.1.16). Catalysed by spermidine synthase: CAP31_11615.

## Further reactions
- N-Acetylputrescine => N4-Acetylaminobutanal. N-Acetylputrescine + H2O + Oxygen <=> N4-Acetylaminobutanal + Ammonia + Hydrogen peroxide (R04025, EC 1.4.3.4). Catalysed by monoamine oxidase: CAP31_00055.
- (S)-1-Pyrroline-5-carboxylate <=> L-Proline. L-Proline + NAD+ <=> (S)-1-Pyrroline-5-carboxylate + NADH + H+ (R01248, EC 1.5.1.2). Catalysed by pyrroline-5-carboxylate reductase: CAP31_02435.
- 4-Guanidinobutanamide => 4-Guanidinobutanoate. 4-Guanidinobutanamide + H2O <=> 4-Guanidinobutanoate + Ammonia (R03180, EC 3.5.1.4). Catalysed by amidase: amiE (CAP31_06720).
- Creatinine <=> Creatine. Creatinine + H2O <=> Creatine (R01884, EC 3.5.2.10). Catalysed by creatinine amidohydrolase: CAP31_06650.
- L-1-Pyrroline-3-hydroxy-5-carboxylate => Hydroxyproline. Hydroxyproline + NAD+ <=> L-1-Pyrroline-3-hydroxy-5-carboxylate + NADH + H+ (R03291, EC 1.5.1.2). Catalysed by pyrroline-5-carboxylate reductase: CAP31_02435.
- L-1-Pyrroline-3-hydroxy-5-carboxylate => Hydroxyproline. Hydroxyproline + NADP+ <=> L-1-Pyrroline-3-hydroxy-5-carboxylate + NADPH + H+ (R03293, EC 1.5.1.2). Catalysed by pyrroline-5-carboxylate reductase: CAP31_02435.
- L-erythro-4-Hydroxyglutamate => (4R)-4-Hydroxy-2-oxoglutarate. L-erythro-4-Hydroxyglutamate + 2-Oxoglutarate <=> (4R)-4-Hydroxy-2-oxoglutarate + L-Glutamate (R05052, EC 2.6.1.1). Catalysed by aspartate aminotransferase: CAP31_08510.

## Modules complete in this genome
- Proline biosynthesis, glutamate => proline (M00015)
